Organism: Daucus carota
Source: MapMan bin assignment (PLAZA 5.0)

Genes assigned to this bin (2):
- DCAR_016645
- DCAR_019732

MapMan bin: RNA biosynthesis > RNA polymerase II-dependent transcription > transcription co-activation > TAF module shared with SAGA/TFIId complexes > component TAF6
Identifier: 15.3.4.1.2
Parent bin: RNA biosynthesis > RNA polymerase II-dependent transcription > transcription co-activation > TAF module shared with SAGA/TFIId complexes
